D-gluconate degradation in Umbelopsis isabellina

Class: Carbohydrate acid metabolism. Proteins placed by automatic annotation (unreviewed entries).

Member: gluconokinase (EC 2.7.1.12). Genes: INT43_007351 (A0A8H7UE77)
  D-gluconate + ATP = 6-phospho-D-gluconate + ADP + H(+) [RHEA:19433]
